MapMan bin: RNA processing > organelle machinery > pre-mRNA splicing > mitochondrial RNA splicing > group-II intron splicing
Species: Eucalyptus grandis
Database: MapMan bin assignment (PLAZA 5.0)
Identifier: 16.11.4.2.1
Parent bin: RNA processing > organelle machinery > pre-mRNA splicing > mitochondrial RNA splicing
Child terms with annotated genes: RNA processing > organelle machinery > pre-mRNA splicing > mitochondrial RNA splicing > group-II intron splicing > splicing factor (MISF26) (1); RNA processing > organelle machinery > pre-mRNA splicing > mitochondrial RNA splicing > group-II intron splicing > splicing factor (MISF68) (1); RNA processing > organelle machinery > pre-mRNA splicing > mitochondrial RNA splicing > group-II intron splicing > splicing factor (MISF74) (2); RNA processing > organelle machinery > pre-mRNA splicing > mitochondrial RNA splicing > group-II intron splicing > RNA helicase (PMH) (1); RNA processing > organelle machinery > pre-mRNA splicing > mitochondrial RNA splicing > group-II intron splicing > splicing factor (mTERF) (1); RNA processing > organelle machinery > pre-mRNA splicing > mitochondrial RNA splicing > group-II intron splicing > trans-splicing factor (OTP43) (2); RNA processing > organelle machinery > pre-mRNA splicing > mitochondrial RNA splicing > group-II intron splicing > splicing factor (WTF9) (1); RNA processing > organelle machinery > pre-mRNA splicing > mitochondrial RNA splicing > group-II intron splicing > splicing factor (mCSF) (3); RNA processing > organelle machinery > pre-mRNA splicing > mitochondrial RNA splicing > group-II intron splicing > splicing factor (mPTH) (2)

RNA processing > organelle machinery > pre-mRNA splicing > mitochondrial RNA splicing > group-II intron splicing > splicing factor (MISF26) (1):
- LOC104425840 (pentatricopeptide repeat-containing protein At1g66345, mitochondrial)

RNA processing > organelle machinery > pre-mRNA splicing > mitochondrial RNA splicing > group-II intron splicing > splicing factor (MISF68) (1):
LOC104423120

RNA processing > organelle machinery > pre-mRNA splicing > mitochondrial RNA splicing > group-II intron splicing > splicing factor (MISF74) (2):
Eucgr.L01374, LOC104456170

RNA processing > organelle machinery > pre-mRNA splicing > mitochondrial RNA splicing > group-II intron splicing > RNA helicase (PMH) (1):
LOC104425154

RNA processing > organelle machinery > pre-mRNA splicing > mitochondrial RNA splicing > group-II intron splicing > splicing factor (mTERF) (1):
LOC104449582

RNA processing > organelle machinery > pre-mRNA splicing > mitochondrial RNA splicing > group-II intron splicing > trans-splicing factor (OTP43) (2):
Eucgr.L01367, LOC104418252

RNA processing > organelle machinery > pre-mRNA splicing > mitochondrial RNA splicing > group-II intron splicing > splicing factor (WTF9) (1):
LOC104421775

RNA processing > organelle machinery > pre-mRNA splicing > mitochondrial RNA splicing > group-II intron splicing > splicing factor (mCSF) (3):
LOC104444292 Eucgr.H01436 LOC104456979

RNA processing > organelle machinery > pre-mRNA splicing > mitochondrial RNA splicing > group-II intron splicing > splicing factor (mPTH) (2):
LOC104436920, Eucgr.C01519
